Peptidoglycan biosynthesis - Robertmurraya phoenicis
KEGG pathway rpho00550
Organism: Robertmurraya phoenicis (Prokaryotes > Bacteria > Bacilli > Robertmurraya)
Derived from the reference map by orthology, which does not show that the pathway is active here.
Only part of this genome's gene assignments is listed here.
Class: Metabolism > Glycan biosynthesis and metabolism

Peptidoglycan is a macromolecule made of long aminosugar strands cross-linked by short peptides. It forms the cell wall in bacteria surrounding the cytoplasmic membrane. The glycan strands are typically comprised of repeating N-acetylglucosamine (GlcNAc) and N-acetylmuramic acid (MurNAc) disaccharides. Each MurNAc is linked to a peptide of three to five amino acid residues. Disaccharide subunits are first assembled on the cytoplasmic side of the bacterial membrane on a polyisoprenoid anchor (lipid I and II). Polymerization of disaccharide subunits by transglycosylases and cross-linking of glycan strands by transpeptidases occur on the other side of the membrane. Bacterial cell wall biosynthesis inhibitors form a major class of antibiotics.

Genes
* spoVE (AA0X71_14840): stage V sporulation protein E [K03588; EC 2.4.99.28]
